Organism: Sanguibacter antarcticus. Proteins placed by automatic annotation (unreviewed entries).

Sub-pathway: L-valine from pyruvate
Step 1 of 4: acetolactate synthase (EC 2.2.1.6). Genes: ATL42_0515 (A0A2A9E266), ATL42_0516 (A0A2A9E369)
  2 pyruvate + H(+) = (2S)-2-acetolactate + CO2 [RHEA:25249]
Step 2 of 4: ketol-acid reductoisomerase (NADP(+)) (EC 1.1.1.86); ketol-acid reductoisomerase [NAD(P)(+)] (EC 1.1.1.383). Genes: ilvC (ATL42_0517, A0A2A9E1G0)
  (2R)-2,3-dihydroxy-3-methylbutanoate + NADP(+) = (2S)-2-acetolactate + NADPH + H(+) [RHEA:22068]
  (2R,3R)-2,3-dihydroxy-3-methylpentanoate + NADP(+) = (S)-2-ethyl-2-hydroxy-3-oxobutanoate + NADPH + H(+) [RHEA:13493]
Step 3 of 4: dihydroxy-acid dehydratase (EC 4.2.1.9). Genes: ilvD (ATL42_0512, A0A2A9E145)
  (2R)-2,3-dihydroxy-3-methylbutanoate = 3-methyl-2-oxobutanoate + H2O [RHEA:24809]
  (2R,3R)-2,3-dihydroxy-3-methylpentanoate = (S)-3-methyl-2-oxopentanoate + H2O [RHEA:27694]
Step 4 of 4: branched-chain-amino-acid transaminase (EC 2.6.1.42). Genes: ATL42_0521 (A0A2A9E0V1)
  L-leucine + 2-oxoglutarate = 4-methyl-2-oxopentanoate + L-glutamate [RHEA:18321]
  L-isoleucine + 2-oxoglutarate = (S)-3-methyl-2-oxopentanoate + L-glutamate [RHEA:24801]
  L-valine + 2-oxoglutarate = 3-methyl-2-oxobutanoate + L-glutamate [RHEA:24813]

Pathway: L-valine biosynthesis (amino-acid biosynthesis) in Sanguibacter antarcticus.
